Organism: Massilia eburnea. Proteins placed by automatic annotation (unreviewed entries).

Sub-pathway: UMP from uracil
Step 1 of 1: uracil phosphoribosyltransferase (EC 2.4.2.9). Genes: upp (GM658_18540, A0A6L6QJR2)
  UMP + diphosphate = 5-phospho-alpha-D-ribose 1-diphosphate + uracil [RHEA:13017]

Sub-pathway: UMP from uridine
Step 1 of 1: uridine/cytidine kinase (EC 2.7.1.48). Genes: udk (GM658_23040, A0A6L6QMS6)
  uridine + ATP = UMP + ADP + H(+) [RHEA:16825]
  cytidine + ATP = CMP + ADP + H(+) [RHEA:24674]

Pathway: UMP biosynthesis via salvage pathway (pyrimidine metabolism) in Massilia eburnea.
